Pathway: Base excision repair - Achromobacter denitrificans
KEGG pathway adt03410
Organism: Achromobacter denitrificans (Prokaryotes > Bacteria > Betaproteobacteria > Achromobacter)
Genes are placed on KEGG's reference pathway by orthology. The organism may not use every step.
Class: Genetic Information Processing > Replication and repair

## Genes
* APT56_06645: endonuclease III [K10773; EC 3.2.2.-, 4.2.99.18]
* APT56_27015: uracil-DNA glycosylase [K03648; EC 3.2.2.27]
* APT56_02755: A/G-specific adenine glycosylase [K03575; EC 3.2.2.31]
* APT56_08995: 3-methyladenine DNA glycosylase [K03652; EC 3.2.2.21]
* APT56_24525: formamidopyrimidine-DNA glycosylase [K10563; EC 3.2.2.23, 4.2.99.18]
* APT56_20250: DNA-3-methyladenine glycosylase [K01247; EC 3.2.2.21]
* APT56_23510: DNA-3-methyladenine glycosylase [K01247; EC 3.2.2.21]
* APT56_23135: 3-methyladenine DNA glycosylase 2 [K13529; EC 3.2.2.21]
* APT56_04545: 3-methyladenine DNA glycosylase [K01246; EC 3.2.2.20]
* APT56_06520: DNA polymerase [K21929; EC 3.2.2.27]
* APT56_11485: exodeoxyribonuclease III [K01142; EC 3.1.11.2]
* APT56_26810: exodeoxyribonuclease III [K01142; EC 3.1.11.2]
* APT56_07960: DNA polymerase I [K02335; EC 2.7.7.7]
* APT56_17555: single-stranded-DNA-specific exonuclease RecJ [K07462; EC 3.1.-.-]
* ligA (APT56_06540): DNA ligase (NAD(+)) LigA [K01972; EC 6.5.1.2]
